Organism: Calamus simplicifolius
Source: MapMan bin assignment (PLAZA 5.0)

Genes assigned to this bin (5):
CALSI_Maker00024672, CALSI_Maker00040329, CALSI_Maker00035400, CALSI_Maker00025096, CALSI_Maker00024662

MapMan bin: Protein biosynthesis > ribosome biogenesis > small ribosomal subunit (SSU) > SSU proteome > component RPS14
Identifier: 17.1.3.1.15
Parent bin: Protein biosynthesis > ribosome biogenesis > small ribosomal subunit (SSU) > SSU proteome
